Nucleotide Metabolism in Rhizobium oryzae B4P
Subsystem of EMBL GEMs Rhizobium oryzae B4P, a genome-scale metabolic model of Rhizobium oryzae B4P. It holds 3 reactions and 3 genes.
The model file names no subsystems; reactions are grouped by the subsystem or pathway that their identifiers have in BiGG, VMH, KEGG or MetaCyc, so a group may be only a fragment of its pathway.

reaction | equation | compartment | EC | gene rule | PMID
Adenylate kinase (Inorganic triphosphate) | AMP + Inorganic triphosphate ⇌ ADP + Diphosphate | cytosol | 2.7.4.3 | WP_085423154.1 | -
CTP synthase  NH3 | ATP + Ammonium + UTP → ADP + CTP + 2 H+ + Phosphate | cytosol | 6.3.4.2 | WP_085424452.1 | -
5-Methylcytosine aminohydrolase | H+ + H2O + 5-Methylcytosine ⇌ Ammonium + Thymine | cytosol | 3.5.4.1 | WP_085422456.1 | -